Regulon: Eucgr.D01054 targets (part 6 of 6)
Species: Eucalyptus grandis
Database: PlantRegMap
Method: promoter scan with the factor's binding motif, no further support

Genes with the motif in their promoter, continued:
Eucgr.L00658, Eucgr.C03815, Eucgr.J01358, Eucgr.H00253, Eucgr.G03024, Eucgr.I00245, Eucgr.H00642, Eucgr.G01233, Eucgr.F03869, Eucgr.F04348, Eucgr.K01589, Eucgr.J02571, Eucgr.D00315, Eucgr.H04742, Eucgr.H03886, Eucgr.J03179, Eucgr.H01205, Eucgr.E01326, Eucgr.B00927, Eucgr.H04077, Eucgr.G01360, Eucgr.F00570, Eucgr.K03170, Eucgr.B03954, Eucgr.E01632,
Eucgr.B01763, Eucgr.H02650, Eucgr.J00313, Eucgr.L03694, Eucgr.C02807, Eucgr.B00599, Eucgr.H02940, Eucgr.J01541, Eucgr.B01715, Eucgr.B03892, Eucgr.L01312, Eucgr.G00506, Eucgr.E01902, Eucgr.E01149, Eucgr.H01029, Eucgr.A00083, Eucgr.H03342, Eucgr.D00638, Eucgr.F03172, Eucgr.B00995, Eucgr.K01921, Eucgr.B01135, Eucgr.K01876, Eucgr.F02585, Eucgr.F00439,
Eucgr.J00701, Eucgr.D00380, Eucgr.F03133, Eucgr.K00198, Eucgr.B02762, Eucgr.K00322, Eucgr.J01215, Eucgr.F04056, Eucgr.A02541, Eucgr.K01165, Eucgr.A02888, Eucgr.E02473, Eucgr.J00692, Eucgr.B01047, Eucgr.E00174, Eucgr.I02267, Eucgr.B00338, Eucgr.L00286, Eucgr.H03521, Eucgr.I00964, Eucgr.H01007, Eucgr.F02916, Eucgr.I00227, Eucgr.D00716, Eucgr.I01522,
Eucgr.F00965, Eucgr.B03976, Eucgr.E03958, Eucgr.C00279, Eucgr.G02639, Eucgr.K02654, Eucgr.B00998, Eucgr.F04004, Eucgr.J01898, Eucgr.E03674, Eucgr.I01566, Eucgr.I00703, Eucgr.F02573, Eucgr.J01006, Eucgr.F03558, Eucgr.A01526, Eucgr.A01594, Eucgr.G03269, Eucgr.H02040, Eucgr.C03893, Eucgr.B03790, Eucgr.A01069, Eucgr.J00420, Eucgr.F02302, Eucgr.J00394,
Eucgr.E00070, Eucgr.J01408, Eucgr.E00818, Eucgr.G02572, Eucgr.L01881, Eucgr.J00329, Eucgr.A02441, Eucgr.H04831, Eucgr.D02441, Eucgr.C01727, Eucgr.A00262, Eucgr.B00469, Eucgr.A00202, Eucgr.B02478, Eucgr.B02632, Eucgr.H02090, Eucgr.E00630, Eucgr.D01698, Eucgr.F03602, Eucgr.D00619, Eucgr.E03836, Eucgr.E00284, Eucgr.E04136, Eucgr.J02781, Eucgr.B00376,
Eucgr.H01462, Eucgr.D00015, Eucgr.I01630, Eucgr.D00653, Eucgr.B03301, Eucgr.G02109, Eucgr.H02635, Eucgr.C01046, Eucgr.B02811, Eucgr.A02014, Eucgr.H01174, Eucgr.B03801, Eucgr.J00953, Eucgr.J03127, Eucgr.J02747, Eucgr.H01991, Eucgr.H03658, Eucgr.A02934, Eucgr.K00268, Eucgr.A00249, Eucgr.I01876, Eucgr.K01949, Eucgr.H00722, Eucgr.H03288, Eucgr.I00443,
Eucgr.B04000, Eucgr.B00470, Eucgr.H02007, Eucgr.B02178, Eucgr.B02707, Eucgr.C01976, Eucgr.B02461, Eucgr.D00188, Eucgr.H01175, Eucgr.H00549, Eucgr.D00503, Eucgr.G02636, Eucgr.D01335, Eucgr.K00455, Eucgr.B02281, Eucgr.F02051, Eucgr.C03402, Eucgr.H03101, Eucgr.F03583, Eucgr.C03721, Eucgr.B04023, Eucgr.L01200, Eucgr.K01105, Eucgr.C03329, Eucgr.H02281,
Eucgr.E03189, Eucgr.B01379, Eucgr.E02837, Eucgr.E04051, Eucgr.I00108, Eucgr.C03799, Eucgr.E01005, Eucgr.C03211, Eucgr.D01064, Eucgr.I01499, Eucgr.B00771, Eucgr.I02500, Eucgr.A00617, Eucgr.B02574, Eucgr.E03394, Eucgr.H00536, Eucgr.H03436, Eucgr.B01783, Eucgr.K01144, Eucgr.I00607, Eucgr.F02435, Eucgr.K01576, Eucgr.I01460, Eucgr.J01594, Eucgr.H01082,
Eucgr.C00886, Eucgr.L01356, Eucgr.J01441, Eucgr.C02302, Eucgr.C02288, Eucgr.F03670, Eucgr.C02153, Eucgr.L02713, Eucgr.D02653, Eucgr.K01554, Eucgr.C03917, Eucgr.B03898, Eucgr.L01575, Eucgr.F02761, Eucgr.L01210, Eucgr.G01624, Eucgr.I01546, Eucgr.D00246, Eucgr.C01917, Eucgr.L01398, Eucgr.C02968, Eucgr.E03706, Eucgr.A00487, Eucgr.L00997, Eucgr.B01113,
Eucgr.C00623, Eucgr.H02502, Eucgr.B03556, Eucgr.H01181, Eucgr.L03661, Eucgr.H03387, Eucgr.J01278, Eucgr.K03571, Eucgr.G01944, Eucgr.D01489, Eucgr.J03049, Eucgr.K01910, Eucgr.J03067, Eucgr.H00764, Eucgr.D00713, Eucgr.J03109, Eucgr.K03287, Eucgr.B01797, Eucgr.B03878, Eucgr.F01407, Eucgr.C04023, Eucgr.K01388, Eucgr.A01914, Eucgr.K01315, Eucgr.F03460,
Eucgr.F02588, Eucgr.H02320, Eucgr.K00477, Eucgr.K02980, Eucgr.F04059, Eucgr.E04042, Eucgr.G01832, Eucgr.I01417, Eucgr.B00551, Eucgr.K02257, Eucgr.C03689, Eucgr.G01707, Eucgr.G00798, Eucgr.F04202, Eucgr.H01321, Eucgr.F01671, Eucgr.H04471, Eucgr.E03853, Eucgr.H00252, Eucgr.D01374, Eucgr.I00915, Eucgr.B02886, Eucgr.A01426, Eucgr.J00681, Eucgr.H00054,
Eucgr.A01459, Eucgr.A02717, Eucgr.K00408, Eucgr.A00261, Eucgr.G02208, Eucgr.F00223, Eucgr.E03433, Eucgr.H03264, Eucgr.L01536, Eucgr.D02105, Eucgr.F00793, Eucgr.C02308, Eucgr.H01052, Eucgr.K01987, Eucgr.J01835, Eucgr.H05104, Eucgr.H04341, Eucgr.J00579, Eucgr.E01338, Eucgr.J02885, Eucgr.A02873, Eucgr.H00463, Eucgr.F01518, Eucgr.D00816, Eucgr.F02155,
Eucgr.K00098, Eucgr.L00455, Eucgr.B00082, Eucgr.F02654, Eucgr.E04113, Eucgr.K01734, Eucgr.K03403, Eucgr.L03587, Eucgr.D00189, Eucgr.K01062, Eucgr.I00403, Eucgr.A00900, Eucgr.C00621, Eucgr.B01450, Eucgr.B01119, Eucgr.A00994, Eucgr.D01709, Eucgr.J01568, Eucgr.B02350, Eucgr.K02769, Eucgr.G02905, Eucgr.A01807, Eucgr.H04319, Eucgr.I01561, Eucgr.L03551,
Eucgr.K01667, Eucgr.E03916, Eucgr.F03781, Eucgr.F03212, Eucgr.H03487, Eucgr.C02930, Eucgr.H03784, Eucgr.B00345, Eucgr.H01889, Eucgr.D00361, Eucgr.F03015, Eucgr.H00689, Eucgr.J00697, Eucgr.L01869, Eucgr.D00926, Eucgr.A02602, Eucgr.B02726, Eucgr.L03298, Eucgr.L01936, Eucgr.G02793, Eucgr.D01762, Eucgr.J02697, Eucgr.E00226, Eucgr.K02798, Eucgr.G02479,
Eucgr.E00188, Eucgr.J02221, Eucgr.B03916, Eucgr.F03472, Eucgr.D01692, Eucgr.A02509, Eucgr.E00251, Eucgr.A02353, Eucgr.F00650, Eucgr.E03702, Eucgr.B03427, Eucgr.K01637, Eucgr.E03084, Eucgr.B03228, Eucgr.E02751, Eucgr.E01023, Eucgr.E00043, Eucgr.B01990, Eucgr.L02525, Eucgr.B03438, Eucgr.B03974, Eucgr.G02036, Eucgr.C01514, Eucgr.J00741, Eucgr.H03974,
Eucgr.G03119, Eucgr.H02858, Eucgr.K02245, Eucgr.F03436, Eucgr.J00304, Eucgr.E02658, Eucgr.C03723, Eucgr.G02220, Eucgr.L03223, Eucgr.J00927, Eucgr.A02866, Eucgr.C01008, Eucgr.D01712, Eucgr.D01269, Eucgr.F02614, Eucgr.E01243, Eucgr.I02723, Eucgr.C01612, Eucgr.J02551, Eucgr.B00556, Eucgr.C00728, Eucgr.E02878, Eucgr.B00843, Eucgr.E00515, Eucgr.H04065,
Eucgr.C01723, Eucgr.E02323, Eucgr.G02066, Eucgr.I01755, Eucgr.H03171, Eucgr.H00423, Eucgr.J01788, Eucgr.K01913, Eucgr.E02688, Eucgr.F04360, Eucgr.F03636, Eucgr.F02417, Eucgr.K02674, Eucgr.F02568, Eucgr.A01160, Eucgr.B02578, Eucgr.H02445, Eucgr.G03350, Eucgr.H00138, Eucgr.F03318, Eucgr.E00336, Eucgr.I02458, Eucgr.A00193, Eucgr.L01003, Eucgr.F02181,
Eucgr.D02582, Eucgr.F02337, Eucgr.A02898, Eucgr.F03973, Eucgr.C02948, Eucgr.B03729, Eucgr.H00622, Eucgr.E02653, Eucgr.C02453, Eucgr.C03070, Eucgr.H01696, Eucgr.C01752, Eucgr.G03398, Eucgr.I00961, Eucgr.A00150, Eucgr.C02392, Eucgr.C00101, Eucgr.F04108, Eucgr.F01520, Eucgr.K02484, Eucgr.E03184, Eucgr.K02550, Eucgr.F02498, Eucgr.G01679, Eucgr.G02211,
Eucgr.J01619, Eucgr.B03310, Eucgr.A02011, Eucgr.D00500, Eucgr.G02770, Eucgr.B00150, Eucgr.G01517, Eucgr.H01054, Eucgr.B03992, Eucgr.E02682, Eucgr.A00542, Eucgr.H04721, Eucgr.A01303, Eucgr.J01043, Eucgr.I00482, Eucgr.H01886, Eucgr.A02348, Eucgr.G00647, Eucgr.H00794, Eucgr.H03881, Eucgr.I02366, Eucgr.H04474, Eucgr.E01983, Eucgr.A01951, Eucgr.F00326,
Eucgr.F02627, Eucgr.E00471, Eucgr.L02807, Eucgr.A02636, Eucgr.L01420, Eucgr.H03150, Eucgr.C02539, Eucgr.K00218, Eucgr.K02546, Eucgr.F02030, Eucgr.F03507, Eucgr.B00094, Eucgr.F01248, Eucgr.I01571, Eucgr.L00540, Eucgr.K03496, Eucgr.D01892, Eucgr.H02466, Eucgr.E03164, Eucgr.J03065, Eucgr.J01905, Eucgr.J02133, Eucgr.H04927, Eucgr.H03956, Eucgr.B00113,
Eucgr.B02620, Eucgr.K00412, Eucgr.C04168, Eucgr.F01148, Eucgr.H01478, Eucgr.G01404, Eucgr.C01278, Eucgr.I01562, Eucgr.D01533, Eucgr.E02016, Eucgr.L02354, Eucgr.B01947, Eucgr.C02989, Eucgr.H04962, Eucgr.F03335, Eucgr.K00956, Eucgr.H01983, Eucgr.I01182, Eucgr.E00250, Eucgr.F03145, Eucgr.E01678, Eucgr.H02969, Eucgr.E03215, Eucgr.G01325, Eucgr.B03070,
Eucgr.B00543, Eucgr.F04299, Eucgr.D00438, Eucgr.C01793, Eucgr.F04133, Eucgr.I00453, Eucgr.D00708, Eucgr.E02713, Eucgr.D02485, Eucgr.F01985, Eucgr.G03282, Eucgr.B03247, Eucgr.B00340, Eucgr.F03161, Eucgr.J00860, Eucgr.K01136, Eucgr.B03267, Eucgr.I02115, Eucgr.D01823, Eucgr.F04267, Eucgr.F01897, Eucgr.E04249, Eucgr.I01742, Eucgr.K03580, Eucgr.B03959,
Eucgr.A00365, Eucgr.H03092, Eucgr.C02547, Eucgr.H04086, Eucgr.I00029, Eucgr.G02948, Eucgr.G02486, Eucgr.B01600, Eucgr.F00387, Eucgr.J00864, Eucgr.J00617, Eucgr.E02075, Eucgr.H01515, Eucgr.E03406, Eucgr.I02269, Eucgr.B00377, Eucgr.H04502, Eucgr.D01053, Eucgr.J03126, Eucgr.G01424, Eucgr.K00398, Eucgr.G02689, Eucgr.H01465, Eucgr.B00589, Eucgr.H04693,
Eucgr.B02854, Eucgr.B02025, Eucgr.G00065, Eucgr.B03899, Eucgr.F02630, Eucgr.E02953, Eucgr.E00457, Eucgr.B02491, Eucgr.H02559, Eucgr.C00383, Eucgr.G02395, Eucgr.C02751, Eucgr.G02275, Eucgr.I02641, Eucgr.D00008, Eucgr.G01293, Eucgr.D00489, Eucgr.J00876, Eucgr.H03430, Eucgr.H00819, Eucgr.F02539, Eucgr.D00768, Eucgr.G02902, Eucgr.K00709, Eucgr.F00600,
Eucgr.E03534, Eucgr.E01501, Eucgr.F03757, Eucgr.H02383, Eucgr.J00908, Eucgr.K00765, Eucgr.J02456, Eucgr.A01785, Eucgr.G01717, Eucgr.E03257, Eucgr.K02441, Eucgr.K01282, Eucgr.C01520, Eucgr.C04133, Eucgr.H03168, Eucgr.H00449, Eucgr.C02671, Eucgr.A01291, Eucgr.J02536, Eucgr.F00336, Eucgr.G03255, Eucgr.G03285, Eucgr.D00337, Eucgr.K01085, Eucgr.H02486,
Eucgr.F02834, Eucgr.H04463, Eucgr.I02738, Eucgr.E01863, Eucgr.J02957, Eucgr.G02585, Eucgr.D01894, Eucgr.F02124, Eucgr.B03767, Eucgr.G00733, Eucgr.A01933, Eucgr.C03977, Eucgr.J02024, Eucgr.G02923, Eucgr.H02916, Eucgr.G00651, Eucgr.J00363, Eucgr.H04542, Eucgr.C01334, Eucgr.F04093, Eucgr.D00992, Eucgr.L00601, Eucgr.A02759, Eucgr.I01617, Eucgr.E00276,
Eucgr.H00488, Eucgr.B00203, Eucgr.G01051, Eucgr.B00367, Eucgr.K01750, Eucgr.F02485, Eucgr.D00024, Eucgr.C04131, Eucgr.A00439, Eucgr.C04166, Eucgr.H00748, Eucgr.K02213, Eucgr.B02129, Eucgr.I02443, Eucgr.G03169, Eucgr.B00398, Eucgr.I02186, Eucgr.F03551, Eucgr.B03877, Eucgr.H02317, Eucgr.C02949, Eucgr.A00093, Eucgr.C03570, Eucgr.B01218, Eucgr.G03290,
Eucgr.H04036, Eucgr.G03127, Eucgr.F03550, Eucgr.B03793, Eucgr.L02725, Eucgr.F01823, Eucgr.A01665, Eucgr.A01606, Eucgr.D02122, Eucgr.G02183, Eucgr.G03057, Eucgr.A02600, Eucgr.F03458, Eucgr.A01622, Eucgr.J02944, Eucgr.G02936, Eucgr.I01472, Eucgr.J03185, Eucgr.E03386, Eucgr.E00555, Eucgr.K03432, Eucgr.E02045, Eucgr.B01801, Eucgr.K00861, Eucgr.B00381,
Eucgr.C01583, Eucgr.H03370, Eucgr.F01501, Eucgr.G01546, Eucgr.G01804, Eucgr.I01437, Eucgr.F02319, Eucgr.C00897, Eucgr.K02222, Eucgr.K03070, Eucgr.H02851, Eucgr.A00956, Eucgr.F03414, Eucgr.A00844, Eucgr.A02706, Eucgr.L01882, Eucgr.A01471, Eucgr.J01765, Eucgr.K01820, Eucgr.G02465, Eucgr.E01709, Eucgr.I02780, Eucgr.L03194, Eucgr.H02448, Eucgr.J02929,
Eucgr.C04258, Eucgr.D01344, Eucgr.H03062, Eucgr.A02084, Eucgr.H04232, Eucgr.A01506, Eucgr.K01682, Eucgr.H04656, Eucgr.K01741, Eucgr.A02879, Eucgr.J01088, Eucgr.D01111, Eucgr.B00264, Eucgr.C03934, Eucgr.J02338, Eucgr.A02163, Eucgr.A02588, Eucgr.F03667, Eucgr.L01949, Eucgr.B00402, Eucgr.G01186, Eucgr.F04347, Eucgr.D00641, Eucgr.H01106, Eucgr.C02245,
Eucgr.I01267, Eucgr.F03790, Eucgr.D02454, Eucgr.C02986, Eucgr.E04201, Eucgr.H00086, Eucgr.B04033, Eucgr.L01578, Eucgr.A02582, Eucgr.K01552, Eucgr.J00379, Eucgr.B01519, Eucgr.H03545, Eucgr.A01049, Eucgr.J00266, Eucgr.D02603, Eucgr.C00067, Eucgr.F03199, Eucgr.H00250, Eucgr.H02148, Eucgr.J02074, Eucgr.L03268, Eucgr.I01094, Eucgr.J03137, Eucgr.G01763,
Eucgr.E00832, Eucgr.F00454, Eucgr.J01856, Eucgr.H04874, Eucgr.B00315, Eucgr.I01289, Eucgr.G02435, Eucgr.F02968, Eucgr.K00128, Eucgr.K00201, Eucgr.A01327, Eucgr.K03519, Eucgr.H04141, Eucgr.H03138, Eucgr.G00636, Eucgr.H05077, Eucgr.K00292, Eucgr.G02157, Eucgr.J00928, Eucgr.C02094, Eucgr.D01830, Eucgr.B02018, Eucgr.C02416, Eucgr.B01930, Eucgr.D01530,
Eucgr.J03103, Eucgr.C04145, Eucgr.D00006, Eucgr.H03265, Eucgr.K02224, Eucgr.G02009, Eucgr.L02100, Eucgr.E01067, Eucgr.B03929, Eucgr.G01801, Eucgr.E00095, Eucgr.C00252, Eucgr.D01310, Eucgr.C00883, Eucgr.G01462, Eucgr.B00417, Eucgr.J02984, Eucgr.L02150, Eucgr.G03234, Eucgr.D00078, Eucgr.I00722, Eucgr.E01684, Eucgr.G03393, Eucgr.D01467, Eucgr.D00167,
Eucgr.D01485, Eucgr.L01675, Eucgr.I02547, Eucgr.C01041, Eucgr.E03468, Eucgr.A02389, Eucgr.A01122, Eucgr.F01141, Eucgr.B01725, Eucgr.A00514, Eucgr.F04187, Eucgr.A02416, Eucgr.H04609, Eucgr.K00665, Eucgr.B03436, Eucgr.E00122, Eucgr.K00931, Eucgr.F03743, Eucgr.F00451, Eucgr.K00947, Eucgr.D02596, Eucgr.B00619, Eucgr.E01648, Eucgr.I00008, Eucgr.B00068,
Eucgr.J01184, Eucgr.A00078, Eucgr.A00893, Eucgr.A01095, Eucgr.D02067, Eucgr.G00005, Eucgr.G02181, Eucgr.A02673, Eucgr.B03167, Eucgr.C03146, Eucgr.C03230, Eucgr.A01586, Eucgr.H01183, Eucgr.H02394, Eucgr.K01125, Eucgr.B03455, Eucgr.K01549, Eucgr.F00430, Eucgr.L00325, Eucgr.F00441, Eucgr.C03177, Eucgr.B03497, Eucgr.A01934, Eucgr.F01401, Eucgr.J01799,
Eucgr.J00806, Eucgr.A02994, Eucgr.A02097, Eucgr.C03717, Eucgr.C02735, Eucgr.G01779, Eucgr.B03847, Eucgr.K03431, Eucgr.H00284, Eucgr.G02837, Eucgr.H00547, Eucgr.C00723, Eucgr.D01808, Eucgr.F04477, Eucgr.A00063, Eucgr.K02873, Eucgr.I01976, Eucgr.D01777, Eucgr.K01644, Eucgr.E00893, Eucgr.J01127, Eucgr.A01520, Eucgr.L01804, Eucgr.H04947, Eucgr.C00783,
Eucgr.H01366, Eucgr.F04464, Eucgr.L03539, Eucgr.F02681, Eucgr.D01033, Eucgr.D01460, Eucgr.E00259, Eucgr.G01787, Eucgr.C04266, Eucgr.J02717, Eucgr.K01544, Eucgr.K03313, Eucgr.B00500, Eucgr.F04176, Eucgr.I02744, Eucgr.H00498, Eucgr.J02585, Eucgr.C01808, Eucgr.G02203, Eucgr.H04313, Eucgr.E04055, Eucgr.D01429, Eucgr.F03280, Eucgr.D00634, Eucgr.G00292,
Eucgr.G00785, Eucgr.C01002, Eucgr.C02734, Eucgr.J02294, Eucgr.E03351, Eucgr.F03418, Eucgr.G02836, Eucgr.K00614, Eucgr.B03217, Eucgr.C04388, Eucgr.I02619, Eucgr.K03267, Eucgr.J00647, Eucgr.J00215, Eucgr.I01120, Eucgr.G01464, Eucgr.D00814, Eucgr.C01249, Eucgr.B01774, Eucgr.E03998, Eucgr.G01437, Eucgr.E01702, Eucgr.G01966, Eucgr.E00019, Eucgr.B03798,
Eucgr.B01116, Eucgr.I02565, Eucgr.H00360, Eucgr.D00035, Eucgr.K00207, Eucgr.G02569, Eucgr.F01231, Eucgr.E01435, Eucgr.B02853, Eucgr.E02711, Eucgr.H04441, Eucgr.H02465, Eucgr.E01806, Eucgr.L00180, Eucgr.G01834, Eucgr.J01778, Eucgr.B00440, Eucgr.A02601, Eucgr.G01055, Eucgr.E03749, Eucgr.F02240, Eucgr.J02935, Eucgr.I00936, Eucgr.G00710, Eucgr.K02412,
Eucgr.C02177, Eucgr.F03879, Eucgr.C02900, Eucgr.C00932, Eucgr.D01341, Eucgr.I01464, Eucgr.H03877, Eucgr.I01428, Eucgr.C03831, Eucgr.G02480, Eucgr.H00493, Eucgr.I01612, Eucgr.B03870, Eucgr.E03918, Eucgr.D00426, Eucgr.L03033, Eucgr.E00652, Eucgr.E00667, Eucgr.H04651, Eucgr.K01595, Eucgr.B02141, Eucgr.F04423, Eucgr.C00965, Eucgr.B01267, Eucgr.A00201,
Eucgr.F01857, Eucgr.E03023, Eucgr.F01879, Eucgr.B03981, Eucgr.K00741, Eucgr.E01567, Eucgr.J03019, Eucgr.J01500, Eucgr.G02810, Eucgr.D01714, Eucgr.B03188, Eucgr.C00582, Eucgr.I01707, Eucgr.J01882, Eucgr.D01891, Eucgr.C02536, Eucgr.E02060, Eucgr.C04122, Eucgr.J02774, Eucgr.H02908, Eucgr.E01474, Eucgr.J02374, Eucgr.D00499, Eucgr.H01397, Eucgr.I01765,
Eucgr.B03631, Eucgr.H02997, Eucgr.B00863, Eucgr.C00539, Eucgr.H03938, Eucgr.F04461, Eucgr.B02474, Eucgr.K02551, Eucgr.I01440, Eucgr.E01879, Eucgr.J01574, Eucgr.G02529, Eucgr.H03863, Eucgr.B03288, Eucgr.J02553, Eucgr.G03061, Eucgr.C03435, Eucgr.I01884, Eucgr.A00279, Eucgr.F02158, Eucgr.G02390, Eucgr.F04329, Eucgr.E04217, Eucgr.F02039, Eucgr.C02418,
Eucgr.J00109, Eucgr.A00417, Eucgr.K01365, Eucgr.B00721, Eucgr.C03913, Eucgr.H05031, Eucgr.F02840, Eucgr.K01403, Eucgr.G02854, Eucgr.D01742, Eucgr.D02219, Eucgr.B00218, Eucgr.L01034, Eucgr.H00663, Eucgr.A01321, Eucgr.J01136, Eucgr.F01587, Eucgr.G03258, Eucgr.K01042, Eucgr.F02256, Eucgr.B01896, Eucgr.B01213, Eucgr.C00770, Eucgr.A01286, Eucgr.B03063,
Eucgr.E00008, Eucgr.I02163, Eucgr.I01547, Eucgr.C01270, Eucgr.B00742, Eucgr.D00139, Eucgr.H03280, Eucgr.D00126, Eucgr.D01249, Eucgr.C02164, Eucgr.L00001, Eucgr.C00845, Eucgr.E03873, Eucgr.H00411, Eucgr.C00271, Eucgr.L01646, Eucgr.F00403, Eucgr.K01354, Eucgr.A00485, Eucgr.K00332, Eucgr.B03951, Eucgr.I01435, Eucgr.H01921, Eucgr.K03487, Eucgr.I01814,
Eucgr.G01452, Eucgr.A01669, Eucgr.F03678, Eucgr.J01501, Eucgr.J00854, Eucgr.G02064, Eucgr.J03131, Eucgr.H01320, Eucgr.C01876, Eucgr.C03809, Eucgr.I01337, Eucgr.F00974, Eucgr.F00686, Eucgr.B00515, Eucgr.I00047, Eucgr.D01461, Eucgr.C00906, Eucgr.G00210, Eucgr.A01711, Eucgr.I02449, Eucgr.B02450, Eucgr.A00231, Eucgr.J01197, Eucgr.C03788, Eucgr.H01562,
Eucgr.G02332, Eucgr.D02039, Eucgr.D02576, Eucgr.K01030, Eucgr.E00491, Eucgr.G02748, Eucgr.C04014, Eucgr.H02414, Eucgr.F02056, Eucgr.F03793, Eucgr.C02727, Eucgr.G02187, Eucgr.G00849, Eucgr.K01686, Eucgr.E04226, Eucgr.J02066, Eucgr.K01641, Eucgr.E03178, Eucgr.I01293, Eucgr.H04264, Eucgr.C02396, Eucgr.C02409, Eucgr.E03316, Eucgr.K01687, Eucgr.J00674,
Eucgr.H04715, Eucgr.G00639, Eucgr.H00586, Eucgr.B00686, Eucgr.H03014, Eucgr.F02059, Eucgr.A02292, Eucgr.I01874, Eucgr.C02495, Eucgr.B02800, Eucgr.K02829, Eucgr.J00557, Eucgr.J02872, Eucgr.J00193, Eucgr.A02200, Eucgr.A01766, Eucgr.D00511, Eucgr.A00600, Eucgr.F00042, Eucgr.H00996, Eucgr.L02339, Eucgr.K02948, Eucgr.E00673, Eucgr.B02720, Eucgr.K03355,
Eucgr.J00346, Eucgr.J02080, Eucgr.L02479, Eucgr.H04654, Eucgr.C00548, Eucgr.L03718, Eucgr.G03150, Eucgr.B03458, Eucgr.D01683, Eucgr.I00126, Eucgr.A02624, Eucgr.B00564, Eucgr.K02804, Eucgr.F01307, Eucgr.D00275, Eucgr.K02671, Eucgr.H03176, Eucgr.I00092, Eucgr.D00336, Eucgr.C01945, Eucgr.B01481, Eucgr.K03606, Eucgr.K02079, Eucgr.H03144, Eucgr.H03608,
Eucgr.J01620, Eucgr.F03455, Eucgr.A02150, Eucgr.H03294, Eucgr.I00030, Eucgr.I01174, Eucgr.K02660, Eucgr.C02511, Eucgr.A00895, Eucgr.A02068, Eucgr.H04153, Eucgr.C02624, Eucgr.B00712, Eucgr.B02543, Eucgr.H02074, Eucgr.B02606, Eucgr.J01899, Eucgr.H03593, Eucgr.D02593, Eucgr.H02189, Eucgr.J00479, Eucgr.L00264, Eucgr.F01644, Eucgr.J03069, Eucgr.A01080,
Eucgr.F03747, Eucgr.G00183, Eucgr.F00114, Eucgr.H00589, Eucgr.J00805, Eucgr.H02272, Eucgr.K00711, Eucgr.C00913, Eucgr.J03007, Eucgr.E02861, Eucgr.K01221, Eucgr.L01292, Eucgr.G00847, Eucgr.J01173, Eucgr.B01356, Eucgr.A02637, Eucgr.H03338, Eucgr.H03279, Eucgr.I00058, Eucgr.H01288, Eucgr.H01466, Eucgr.B01190, Eucgr.K00916, Eucgr.F02683, Eucgr.F01662,
Eucgr.J00543, Eucgr.C00885, Eucgr.K02959, Eucgr.H01798, Eucgr.G02548, Eucgr.G03111, Eucgr.C03980, Eucgr.D02117, Eucgr.F04035, Eucgr.K02763, Eucgr.K00113, Eucgr.E02300, Eucgr.D01793, Eucgr.F02367, Eucgr.F01860, Eucgr.K01860, Eucgr.K00145, Eucgr.E02009, Eucgr.E01077, Eucgr.I00173, Eucgr.J02756, Eucgr.F01440, Eucgr.C00481, Eucgr.D00589, Eucgr.F04417,
Eucgr.H05116, Eucgr.F03254, Eucgr.A02726, Eucgr.C03808, Eucgr.C00065, Eucgr.L02509, Eucgr.D01484, Eucgr.J01257, Eucgr.G00549, Eucgr.G02514, Eucgr.B03448, Eucgr.B00943, Eucgr.E03085, Eucgr.A02410, Eucgr.L03123, Eucgr.A00197, Eucgr.D01235, Eucgr.D01244, Eucgr.C02758, Eucgr.E04340, Eucgr.F04040, Eucgr.C00580, Eucgr.F03886, Eucgr.H04256, Eucgr.I00513,
Eucgr.J00429, Eucgr.G02154, Eucgr.E02507, Eucgr.K03262, Eucgr.D02390, Eucgr.J02334, Eucgr.B00255, Eucgr.A00686, Eucgr.A00791, Eucgr.J02075, Eucgr.G00381, Eucgr.D02508, Eucgr.L00418, Eucgr.B03903, Eucgr.A02061, Eucgr.A01178, Eucgr.A00978, Eucgr.B03348, Eucgr.A00980, Eucgr.H01517, Eucgr.K01778, Eucgr.H04738, Eucgr.G02334, Eucgr.F00170, Eucgr.J00786,
Eucgr.K03285, Eucgr.B02294, Eucgr.D02074, Eucgr.H04959, Eucgr.H00260, Eucgr.K00227, Eucgr.H02830, Eucgr.H04445, Eucgr.H02175, Eucgr.B03071, Eucgr.I02511, Eucgr.I00528, Eucgr.B03908, Eucgr.G02717, Eucgr.J01438, Eucgr.B02724, Eucgr.J00538, Eucgr.D00647, Eucgr.K02210, Eucgr.B01328, Eucgr.E02897, Eucgr.J01027, Eucgr.H04046, Eucgr.H04318, Eucgr.F01204,
Eucgr.H03019, Eucgr.B01311, Eucgr.F03282, Eucgr.J01608, Eucgr.K02518, Eucgr.K00951, Eucgr.F00715, Eucgr.K02871, Eucgr.I02709, Eucgr.F03020, Eucgr.G02216, Eucgr.K02607, Eucgr.B03915, Eucgr.F02327, Eucgr.L02822, Eucgr.D00348, Eucgr.A02611, Eucgr.L02596, Eucgr.A00493, Eucgr.H01971, Eucgr.A02086, Eucgr.C03007, Eucgr.B00049, Eucgr.I00013, Eucgr.H04040,
Eucgr.D02035, Eucgr.G03250, Eucgr.C03530, Eucgr.F03779, Eucgr.J00454, Eucgr.G01488, Eucgr.H00827, Eucgr.I00747, Eucgr.C00352, Eucgr.C02770, Eucgr.I01111, Eucgr.G02927, Eucgr.H04946, Eucgr.F01250, Eucgr.J00724, Eucgr.A02203, Eucgr.H04807, Eucgr.G02554, Eucgr.D02494, Eucgr.G03228, Eucgr.K02186, Eucgr.B02479, Eucgr.F01694, Eucgr.F01170, Eucgr.C01241,
Eucgr.I02498, Eucgr.H01271, Eucgr.J02698, Eucgr.K00841, Eucgr.A01012, Eucgr.F01310, Eucgr.C01741, Eucgr.F03205, Eucgr.C02568, Eucgr.A01226, Eucgr.K01538, Eucgr.D00487, Eucgr.D02511, Eucgr.J01026, Eucgr.D00211, Eucgr.K03062, Eucgr.C04195, Eucgr.D00418, Eucgr.H02912, Eucgr.D01155, Eucgr.C02857, Eucgr.K03539, Eucgr.F01414, Eucgr.C04173, Eucgr.I01429,
Eucgr.I02393, Eucgr.F04319, Eucgr.L00247, Eucgr.H01283, Eucgr.I00296, Eucgr.C03293, Eucgr.I01947, Eucgr.C01745, Eucgr.B01495, Eucgr.G01610, Eucgr.J02515, Eucgr.D01396, Eucgr.J01648, Eucgr.D01145, Eucgr.B00261, Eucgr.J01081, Eucgr.K02165, Eucgr.G01699, Eucgr.J00985, Eucgr.A02675, Eucgr.G00160, Eucgr.H00200, Eucgr.E03124, Eucgr.F03904, Eucgr.G00930,
Eucgr.F03681, Eucgr.H04180, Eucgr.F02740, Eucgr.B03941, Eucgr.B00302, Eucgr.A01596, Eucgr.J00112, Eucgr.K01113, Eucgr.I01406, Eucgr.L02402, Eucgr.K01072, Eucgr.I02376, Eucgr.F04003, Eucgr.G03143, Eucgr.H00936, Eucgr.F02622, Eucgr.B03312, Eucgr.L01668, Eucgr.A01623, Eucgr.E02029, Eucgr.L00481, Eucgr.F02629, Eucgr.G02356, Eucgr.I02116, Eucgr.I01839,
Eucgr.C04183, Eucgr.J02309, Eucgr.D01958, Eucgr.H00757, Eucgr.A01958, Eucgr.L00398, Eucgr.B03160, Eucgr.G01885, Eucgr.L00028, Eucgr.I00440, Eucgr.C01807, Eucgr.H03843, Eucgr.L02813, Eucgr.A00037, Eucgr.F03588, Eucgr.G01238, Eucgr.A00959, Eucgr.F01569, Eucgr.F04227, Eucgr.D01988, Eucgr.H04621, Eucgr.H00178, Eucgr.H03650, Eucgr.G01706, Eucgr.L02833,
Eucgr.K02812, Eucgr.C00202, Eucgr.J01180, Eucgr.H04752, Eucgr.B03753, Eucgr.H00009, Eucgr.H00969, Eucgr.C00934, Eucgr.G00883, Eucgr.B00524, Eucgr.F04328, Eucgr.E00459, Eucgr.C03058, Eucgr.B02813, Eucgr.I01593, Eucgr.F02952, Eucgr.D01401, Eucgr.B03732, Eucgr.A01328, Eucgr.C03004, Eucgr.I01972, Eucgr.E03261, Eucgr.L00636, Eucgr.A01099, Eucgr.J01109,
Eucgr.K02748, Eucgr.G01539, Eucgr.E00447, Eucgr.C03046, Eucgr.B03212, Eucgr.H00419, Eucgr.C00228, Eucgr.H00877, Eucgr.C01480, Eucgr.J02866, Eucgr.J02641, Eucgr.B02501, Eucgr.C04163, Eucgr.D01314, Eucgr.H03186, Eucgr.A01436, Eucgr.K02860, Eucgr.A02775, Eucgr.H01710, Eucgr.B03592, Eucgr.J02429, Eucgr.E00400, Eucgr.G03075, Eucgr.H01900, Eucgr.H04034,
Eucgr.H02597, Eucgr.I00439, Eucgr.D01072, Eucgr.H00154, Eucgr.E03446, Eucgr.A00788, Eucgr.D02101, Eucgr.H03527, Eucgr.F01595, Eucgr.A02505, Eucgr.H02629, Eucgr.H00656, Eucgr.A02548, Eucgr.F02664, Eucgr.E00003, Eucgr.A02491, Eucgr.J00158, Eucgr.D01336, Eucgr.K01513, Eucgr.G03016, Eucgr.G03055, Eucgr.H04089, Eucgr.G02551, Eucgr.B02504, Eucgr.D00180,
Eucgr.E03253, Eucgr.F00750, Eucgr.F00429, Eucgr.E01765, Eucgr.F01576, Eucgr.I01263, Eucgr.H03153, Eucgr.L01415, Eucgr.B03520, Eucgr.A02478, Eucgr.G00294, Eucgr.F02612, Eucgr.E01964, Eucgr.E00399, Eucgr.D02317, Eucgr.D02166, Eucgr.D01819, Eucgr.H00614, Eucgr.B03407, Eucgr.B03519, Eucgr.G02201, Eucgr.B02120, Eucgr.H00332, Eucgr.G00828, Eucgr.K01946,
Eucgr.F01353, Eucgr.L01474, Eucgr.E01147, Eucgr.C01487, Eucgr.C01245, Eucgr.D00166, Eucgr.I01646, Eucgr.K03240, Eucgr.F02268, Eucgr.K01233, Eucgr.E04065, Eucgr.G01447, Eucgr.G01116, Eucgr.H01043, Eucgr.C00403, Eucgr.C04075, Eucgr.J01185, Eucgr.A02153, Eucgr.D01979, Eucgr.D01792, Eucgr.D00496, Eucgr.F01548, Eucgr.H02992, Eucgr.J00413, Eucgr.G00894,
Eucgr.G01142, Eucgr.A01498, Eucgr.C03299, Eucgr.B02571, Eucgr.C03257, Eucgr.E02433, Eucgr.C00624, Eucgr.D00576, Eucgr.E01202, Eucgr.H05079, Eucgr.F04184, Eucgr.D02246, Eucgr.K02098, Eucgr.K01507, Eucgr.K02318, Eucgr.E03068, Eucgr.C03872, Eucgr.K01423, Eucgr.F01895, Eucgr.F02400, Eucgr.H01973, Eucgr.L03619, Eucgr.C04157, Eucgr.A01048, Eucgr.L03020,
Eucgr.I02725, Eucgr.F00422, Eucgr.H00559, Eucgr.I02360, Eucgr.H04418, Eucgr.E00037, Eucgr.B01602, Eucgr.I01676, Eucgr.B03113, Eucgr.B03056, Eucgr.B03036, Eucgr.F03349, Eucgr.D01432, Eucgr.L00515, Eucgr.H02768, Eucgr.I01941, Eucgr.H00998, Eucgr.C01880, Eucgr.H03182, Eucgr.I02011, Eucgr.H00173, Eucgr.H00420, Eucgr.F00585, Eucgr.H00412, Eucgr.H00830,
Eucgr.F02311, Eucgr.C04182, Eucgr.D00430, Eucgr.J00169, Eucgr.B00946, Eucgr.C03832, Eucgr.A00520, Eucgr.I02600, Eucgr.K01834, Eucgr.A02622, Eucgr.D02248, Eucgr.J01269, Eucgr.B02570, Eucgr.H01669, Eucgr.D00975, Eucgr.B03050, Eucgr.D01567, Eucgr.A01259, Eucgr.E00716, Eucgr.G02818, Eucgr.K02468, Eucgr.A01084, Eucgr.E04091, Eucgr.H04532, Eucgr.B01096,
Eucgr.F03383, Eucgr.F03875, Eucgr.C02880, Eucgr.H01729, Eucgr.G01103, Eucgr.C02526, Eucgr.J01243, Eucgr.K01656, Eucgr.E00394, Eucgr.I00244, Eucgr.D01881, Eucgr.K00959, Eucgr.E00662, Eucgr.K03437, Eucgr.G01193, Eucgr.I01180, Eucgr.H05056, Eucgr.E00337, Eucgr.E04268, Eucgr.E04242, Eucgr.L03738, Eucgr.C01788, Eucgr.C02287, Eucgr.A00713, Eucgr.I00326,
Eucgr.G02723, Eucgr.B04020, Eucgr.E03825, Eucgr.H04838, Eucgr.H02617, Eucgr.I01153, Eucgr.D01546, Eucgr.K01309, Eucgr.C03953, Eucgr.C01728, Eucgr.B03124, Eucgr.I01996, Eucgr.J01940, Eucgr.G02773, Eucgr.K03300, Eucgr.C00879, Eucgr.F03283, Eucgr.E00098, Eucgr.D01544, Eucgr.B02815, Eucgr.B02442, Eucgr.B01579, Eucgr.K02358, Eucgr.E02595, Eucgr.J02159,
Eucgr.A01085, Eucgr.K01029, Eucgr.A02454, Eucgr.G02696, Eucgr.I02606, Eucgr.D02400, Eucgr.A00743, Eucgr.H01427, Eucgr.K03280, Eucgr.K02276, Eucgr.A01835, Eucgr.B03620, Eucgr.F02510, Eucgr.H00885, Eucgr.E01755, Eucgr.D01866, Eucgr.I02558, Eucgr.F03912, Eucgr.A01325, Eucgr.G02977, Eucgr.K00211, Eucgr.H04409, Eucgr.B02534, Eucgr.G03329, Eucgr.G02067,
Eucgr.H03117, Eucgr.G03086, Eucgr.L03638, Eucgr.B03029, Eucgr.J00034, Eucgr.E01669, Eucgr.C03776, Eucgr.I01046, Eucgr.K00737, Eucgr.I01167, Eucgr.K03579, Eucgr.G03420, Eucgr.B02577, Eucgr.F01094, Eucgr.D01150, Eucgr.K03109, Eucgr.A02127, Eucgr.F02850, Eucgr.L00511, Eucgr.G01466, Eucgr.L03507, Eucgr.G00313, Eucgr.B03925, Eucgr.E01206, Eucgr.K02493,
Eucgr.E00118, Eucgr.I02346, Eucgr.H00577, Eucgr.C01891, Eucgr.H05015, Eucgr.C02792, Eucgr.H03170, Eucgr.J00939, Eucgr.B02315, Eucgr.G03141, Eucgr.I00569, Eucgr.J01553, Eucgr.G02679, Eucgr.B03590, Eucgr.D02324, Eucgr.C01665, Eucgr.D00854, Eucgr.D01930, Eucgr.C02309, Eucgr.G00402, Eucgr.B00198, Eucgr.A02785, Eucgr.A01389, Eucgr.E00426, Eucgr.H02976,
Eucgr.G00836, Eucgr.H03277, Eucgr.D00738, Eucgr.E00850, Eucgr.F02296, Eucgr.C00797, Eucgr.H00355, Eucgr.A02426, Eucgr.B00666, Eucgr.B03425, Eucgr.F02594, Eucgr.K00319, Eucgr.F04349, Eucgr.K01701, Eucgr.B00842, Eucgr.E04300, Eucgr.K00373, Eucgr.A02681, Eucgr.B03016, Eucgr.K02858, Eucgr.G02012, Eucgr.H04993, Eucgr.G02857, Eucgr.E01431, Eucgr.C00570,
Eucgr.A02396, Eucgr.H04945, Eucgr.G01118, Eucgr.E03097, Eucgr.H00958, Eucgr.K01947, Eucgr.I00923, Eucgr.L01759, Eucgr.B00779, Eucgr.K01533, Eucgr.D01826, Eucgr.A02928, Eucgr.K03183, Eucgr.B02453, Eucgr.C03997, Eucgr.C01711, Eucgr.C03159, Eucgr.C00465, Eucgr.C03843, Eucgr.I00734, Eucgr.L02103, Eucgr.E00287, Eucgr.C01981, Eucgr.A00969, Eucgr.G01808,
Eucgr.K01721, Eucgr.H03444, Eucgr.I01507, Eucgr.H00698, Eucgr.I01553, Eucgr.D01409, Eucgr.J01752, Eucgr.L03048, Eucgr.D00298, Eucgr.G01268, Eucgr.J01973, Eucgr.D01910, Eucgr.J01166, Eucgr.D01936, Eucgr.F03229, Eucgr.B00441, Eucgr.C00742, Eucgr.I01305, Eucgr.J01638, Eucgr.I02349, Eucgr.B01211, Eucgr.K02271, Eucgr.C02165, Eucgr.F02219, Eucgr.H04928,
Eucgr.J00040, Eucgr.H03706, Eucgr.C03537, Eucgr.L00621, Eucgr.D01984, Eucgr.C01862, Eucgr.J02568, Eucgr.G02508, Eucgr.E02898, Eucgr.B02027, Eucgr.I01703, Eucgr.K02738, Eucgr.C02436, Eucgr.D02495, Eucgr.H03643, Eucgr.C03152, Eucgr.I00088, Eucgr.G00653, Eucgr.J00224, Eucgr.A02720, Eucgr.C00850, Eucgr.L01273, Eucgr.H01633, Eucgr.H04197, Eucgr.F00635,
Eucgr.J01660, Eucgr.H05081, Eucgr.K01247, Eucgr.I02488, Eucgr.C00856, Eucgr.B02973, Eucgr.L01547, Eucgr.H04561, Eucgr.H01157, Eucgr.L00142, Eucgr.J00580, Eucgr.K02762, Eucgr.B01937, Eucgr.L00852, Eucgr.F02446, Eucgr.D00343, Eucgr.A00783, Eucgr.E02417, Eucgr.B02769, Eucgr.I00328, Eucgr.I02403, Eucgr.B03708, Eucgr.G00079, Eucgr.E00982, Eucgr.K02649,
Eucgr.K01827, Eucgr.J01770, Eucgr.D01353, Eucgr.I02482, Eucgr.F00966, Eucgr.F01555, Eucgr.B03525, Eucgr.J02217, Eucgr.G02232, Eucgr.I00802, Eucgr.B03142, Eucgr.K03254, Eucgr.J00923, Eucgr.K02432, Eucgr.F02104, Eucgr.L01301, Eucgr.E02819, Eucgr.F00382, Eucgr.H02852, Eucgr.F02148, Eucgr.F02750
